One subsystem of Flavobacterium_frigidarium_S26_bc22__testmultiplegenomes.RAST.fbamodel (TheMEMOLab/SalmonMicrobialGenomeAtlas_SMGA), a genome-scale metabolic model of Flavobacterium frigidarium: 3 reactions and 4 genes.
The model file names no subsystems; reactions are grouped by the subsystem or pathway that their identifiers have in BiGG, VMH, KEGG or MetaCyc, so a group may be only a fragment of its pathway.

1. 1,4-dihydroxy-2-naphthoate octaprenyltransferase, EC 2.5.1.74
   1-4-Dihydroxy-2-naphthoate + Farnesylfarnesylgeraniol => CO2 + PPi + 2-Demethylmenaquinol 8  (cytosol_0)
   Genes: Flavobacterium_frigidarium_S26_bc22__testmultiplegenomes.RAST.CDS.3080

2. S-adenosylmethione:2-demthylmenaquinole methyltransferase (menaquinone 8), EC 2.1.1.163
   S-Adenosyl-L-methionine + 2-Demethylmenaquinol 8 <=> S-Adenosyl-homocysteine + H+ + Menaquinol 8  (cytosol_0)
   Genes: Flavobacterium_frigidarium_S26_bc22__testmultiplegenomes.RAST.CDS.1255

3. GTP 7,8-8,9-dihydrolase, EC 3.5.4.16
   H2O + GTP => Formate + H+ + 7,8-Dihydroneopterin 3'-triphosphate  (cytosol_0)
   Genes: Flavobacterium_frigidarium_S26_bc22__testmultiplegenomes.RAST.CDS.893 or Flavobacterium_frigidarium_S26_bc22__testmultiplegenomes.RAST.CDS.835

Genes: Flavobacterium_frigidarium_S26_bc22__testmultiplegenomes.RAST.CDS.3080, Flavobacterium_frigidarium_S26_bc22__testmultiplegenomes.RAST.CDS.893, Flavobacterium_frigidarium_S26_bc22__testmultiplegenomes.RAST.CDS.835, Flavobacterium_frigidarium_S26_bc22__testmultiplegenomes.RAST.CDS.1255

Subsystem: superpathway of chorismate metabolism